A KEGG organism pathway
Organism: Burkholderia diffusa (Prokaryotes > Bacteria > Betaproteobacteria > Burkholderia)
Genes are placed on KEGG's reference pathway by orthology. The organism may not use every step.

Reaction sequence 1 (genes listed for only part of it):
(1) Pyruvate => (R)-2-Methylmalate. Reaction R07399. No gene is listed for this step.
(2) (R)-2-Methylmalate <=> 2-Methylmaleate. (R)-2-Methylmalate <=> 2-Methylmaleate + H2O (R03896, EC 4.2.1.35). Catalysed by 3-isopropylmalate/(R)-2-methylmalate dehydratase large subunit: WI26_18515; 3-isopropylmalate/(R)-2-methylmalate dehydratase small subunit: WI26_18525.
(3) 2-Methylmaleate <=> D-erythro-3-Methylmalate. 2-Methylmaleate + H2O <=> D-erythro-3-Methylmalate (R03898, EC 4.2.1.35). Catalysed by 3-isopropylmalate/(R)-2-methylmalate dehydratase large subunit: WI26_18515; 3-isopropylmalate/(R)-2-methylmalate dehydratase small subunit: WI26_18525.
(4) D-erythro-3-Methylmalate <=> 2-Oxobutanoate. 2-Oxobutanoate + CO2 + NADH + H+ <=> D-erythro-3-Methylmalate + NAD+ (R00994, EC 1.1.1.85). Catalysed by 3-isopropylmalate dehydrogenase: WI26_18530.

Further reactions:
* Pyruvate => Parapyruvate. Parapyruvate <=> 2 Pyruvate (R00008, EC 4.1.3.17). Catalysed by 4-hydroxy-4-methyl-2-oxoglutarate aldolase: WI26_29665.
* Pyruvate => (S)-2-Acetolactate. (S)-2-Acetolactate + CO2 <=> 2 Pyruvate (R00226, EC 2.2.1.6). Catalysed by acetolactate synthase I/II/III large subunit: WI26_00705, WI26_10975, WI26_17720, WI26_22260; acetolactate synthase I/III small subunit: WI26_10970.
* Itaconate <=> Itaconyl-CoA. ATP + Itaconate + CoA <=> ADP + Orthophosphate + Itaconyl-CoA (R02404, EC 6.2.1.5). Catalysed by succinyl-CoA synthetase alpha subunit: WI26_12795; succinyl-CoA synthetase beta subunit: sucC (WI26_12800).

Name of this pathway: C5-Branched dibasic acid metabolism - Burkholderia diffusa
KEGG pathway bdf00660
Class: Metabolism > Carbohydrate metabolism
